L-proline degradation into L-glutamate in Daphnia pulex

Class: Amino-acid degradation. Proteins placed by automatic annotation (unreviewed entries).

Sub-pathway: L-glutamate from L-proline
Step 2 of 2: L-glutamate gamma-semialdehyde dehydrogenase (EC 1.2.1.88). Genes: DAPPUDRAFT_300095 (E9FQS5)
  L-glutamate 5-semialdehyde + NAD(+) + H2O = L-glutamate + NADH + 2 H(+) [RHEA:30235]
